EMBL GEMs Labrenzia alexandrii DFL 11: Lipids
Organism: Labrenzia alexandrii DFL 11
5 reactions and 2 genes.
The model file names no subsystems; reactions are grouped by the subsystem or pathway that their identifiers have in BiGG, VMH, KEGG or MetaCyc, so a group may be only a fragment of its pathway.

1. Acetyl CoA C acyltransferase  decanoyl CoA, EC 2.3.1.16
   Acetyl-CoA + Decanoyl CoA ⇌ 3-Oxododecanoyl-CoA + CoA  (cytosol)

2. Acetyl CoA C acyltransferase  dodecanoyl CoA
   Acetyl-CoA + Dodecanoyl CoA n C120CoA ⇌ 3-Oxotetradecanoyl-CoA + CoA  (cytosol)

3. Acyl CoA dehydrogenase  2 methylbutnoyl CoA, EC 1.3.99.2
   O2 + 2 2-Methylbutanoyl-CoA → 2 H2O + 2 Trans-2-Methylbut-2-enoyl-CoA  (cytosol)
   Genes: WP_008191281.1

4. Acyl CoA dehydrogenase  decanoyl CoA, EC 1.1.1, 1.3.99.3
   NAD+ + Decanoyl CoA ⇌ Trans-Dec-2-enoyl-CoA + H+ + NADH  (cytosol)
   Genes: WP_008192462.1

5. Acyl CoA dehydrogenase  dodecanoyl CoA
   NAD+ + Dodecanoyl CoA n C120CoA ⇌ H+ + NADH + Trans Dodec 2 enoyl CoA  (cytosol)
   Genes: WP_008192462.1

Genes: WP_008191281.1, WP_008192462.1